# Protein homeostasis > autophagy > phagophore expansion > ATG12-ATG5-ATG16 conjugation system > regulatory factor (ATG16)

Organism: Eragrostis curvula
Source: MapMan bin assignment (PLAZA 5.0)

Genes assigned to this bin (1):
- EJB05_04536

Identifier: 19.3.3.3.3
Parent bin: Protein homeostasis > autophagy > phagophore expansion > ATG12-ATG5-ATG16 conjugation system
